MapMan bin: Photosynthesis > photophosphorylation > cytochrome b6/f complex > assembly > assembly factor (DAC)
Species: Lolium perenne
Database: MapMan bin assignment (PLAZA 5.0)
Identifier: 1.1.2.9.6
Parent bin: Photosynthesis > photophosphorylation > cytochrome b6/f complex > assembly

Genes assigned to this bin (1):
- V3.Lp_chr3_0G18594
